Fatty acid biosynthesis in Desulfosporosinus meridiei DSM 13257

Class: Lipid metabolism. Proteins placed by automatic annotation (unreviewed entries).

Member: beta-ketoacyl-[acyl-carrier-protein] synthase III (EC 2.3.1.180); branched-chain beta-ketoacyl-[acyl-carrier-protein] synthase (EC 2.3.1.300). Genes: fabH (Desmer_3748, J7IZM7)
  malonyl-[ACP] + acetyl-CoA + H(+) = 3-oxobutanoyl-[ACP] + CO2 + CoA [RHEA:12080]
  2-methylpropanoyl-CoA + malonyl-[ACP] + H(+) = 4-methyl-3-oxopentanoyl-[ACP] + CO2 + CoA [RHEA:42268]
  3-methylbutanoyl-CoA + malonyl-[ACP] + H(+) = 5-methyl-3-oxohexanoyl-[ACP] + CO2 + CoA [RHEA:42272]
  (2S)-2-methylbutanoyl-CoA + malonyl-[ACP] + H(+) = (4S)-4-methyl-3-oxohexanoyl-[ACP] + CO2 + CoA [RHEA:42276]
Member: 3-oxoacyl-[acyl-carrier-protein] reductase (EC 1.1.1.100). Genes: Desmer_3745 (J7J3M4)
  a (3R)-hydroxyacyl-[ACP] + NADP(+) = a 3-oxoacyl-[ACP] + NADPH + H(+) [RHEA:17397]
Member: beta-ketoacyl-[acyl-carrier-protein] synthase I (EC 2.3.1.41); beta-ketoacyl-[acyl-carrier-protein] synthase II (EC 2.3.1.179). Genes: Desmer_3742 (J7J2Q7)
  a fatty acyl-[ACP] + malonyl-[ACP] + H(+) = a 3-oxoacyl-[ACP] + holo-[ACP] + CO2 [RHEA:22836]
  (9Z)-hexadecenoyl-[ACP] + malonyl-[ACP] + H(+) = 3-oxo-(11Z)-octadecenoyl-[ACP] + holo-[ACP] + CO2 [RHEA:55040]
Other members. Genes: Desmer_1021 (J7IN77), acpP (Desmer_3744, J7IV20), acpP (Desmer_4403, J7IWK2), acpP (Desmer_1144, J7IWS8)
